Tyrosine, Tryptophan, and Phenylalanine Metabolism in Winogradskyella psychrotolerans RS 3
Subsystem of EMBL GEMs Winogradskyella psychrotolerans RS 3, a genome-scale metabolic model of Winogradskyella psychrotolerans RS 3. It holds 20 reactions and 18 genes.
The model file names no subsystems; reactions are grouped by the subsystem or pathway that their identifiers have in BiGG, VMH, KEGG or MetaCyc, so a group may be only a fragment of its pathway.

- D-Erythrose 4-phosphate + H2O + Phosphoenolpyruvate → 2-Dehydro-3-deoxy-D-arabino-heptonate 7-phosphate + Phosphate in the cytosol. 3-deoxy-D-arabino-heptulosonate 7-phosphate synthetase (EC 2.5.1.54), encoded by WP_020895189.1.
- 2-Dehydro-3-deoxy-D-arabino-heptonate 7-phosphate → 3-Dehydroquinate + Phosphate in the cytosol. 3-dehydroquinate synthase (EC 4.2.3.4), encoded by WP_020896270.1 or WP_020896931.1.
- 3-Dehydroquinate → 3-Dehydroshikimate + H2O in the cytosol. 3-dehydroquinate dehydratase, irreversible (EC 4.2.1.10), encoded by WP_020897941.1.
- 3-Dehydroshikimate + H+ + NADPH ⇌ NADP+ + Shikimate in the cytosol. Shikimate dehydrogenase (EC 1.1.1.282), no gene assigned.
- ATP + Shikimate → ADP + H+ + Shikimate 5-phosphate in the cytosol. Shikimate kinase (EC 2.7.1.71), encoded by WP_020896931.1.
- Phosphoenolpyruvate + Shikimate 5-phosphate ⇌ 5-O-(1-Carboxyvinyl)-3-phosphoshikimate + Phosphate in the cytosol. 3-phosphoshikimate 1-carboxyvinyltransferase (EC 2.5.1.19), encoded by WP_020895196.1.
- 5-O-(1-Carboxyvinyl)-3-phosphoshikimate → Chorismate + Phosphate in the cytosol. Chorismate synthase (EC 4.2.3.5), encoded by WP_020897275.1.
- Chorismate + L-Glutamine → Anthranilate + L-Glutamate + H+ + Pyruvate in the cytosol. Anthranilate synthase (EC 4.1.3.27), encoded by WP_020895450.1 or WP_020895452.1 or (WP_020895451.1 and WP_020895452.1).
- Anthranilate + 5-Phospho-alpha-D-ribose 1-diphosphate → Diphosphate + N-(5-Phospho-D-ribosyl)anthranilate in the cytosol. Anthranilate phosphoribosyltransferase (EC 2.4.2.18), encoded by WP_020895450.1 or WP_020895452.1.
- N-(5-Phospho-D-ribosyl)anthranilate → 1-(2-Carboxyphenylamino)-1-deoxy-D-ribulose 5-phosphate in the cytosol. Phosphoribosylanthranilate isomerase (irreversible) (EC 5.3.1.24), encoded by WP_040756595.1.
- 1-(2-Carboxyphenylamino)-1-deoxy-D-ribulose 5-phosphate + H+ → C'-(3-Indolyl)-glycerol 3-phosphate + CO2 + H2O in the cytosol. Indole-3-glycerol-phosphate synthase (EC 4.1.1.48), encoded by WP_020895449.1 or WP_040756595.1.
- C'-(3-Indolyl)-glycerol 3-phosphate + L-Serine → Glyceraldehyde 3-phosphate + H2O + L-Tryptophan in the cytosol. Tryptophan synthase (indoleglycerol phosphate) (EC 4.2.1.20), encoded by WP_020896499.1 or (WP_020895447.1 and WP_020896499.1).
- C'-(3-Indolyl)-glycerol 3-phosphate → Glyceraldehyde 3-phosphate + Indole in the cytosol. Tryptophan synthase (indoleglycerol phosphate) (EC 4.2.1.20), encoded by WP_020896499.1.
- Indole + L-Serine → H2O + L-Tryptophan in the cytosol. Tryptophan synthase (indole) (EC 4.2.1.20), encoded by WP_020895447.1.
- 2-Oxoglutarate + L-Phenylalanine ⇌ L-Glutamate + Phenylpyruvate in the cytosol. Phenylalanine transaminase (EC 2.6.1.9), encoded by WP_020895187.1 or WP_020895694.1 or WP_020898165.1.
- 2-Oxoglutarate + L-Tyrosine ⇌ 3-(4-Hydroxyphenyl)pyruvate + L-Glutamate in the cytosol. Tyrosine transaminase (EC 2.6.1.1, 2.6.1.5, 2.6.1.57), encoded by WP_020895187.1 or WP_020895694.1 or WP_020898165.1.
- CoA + Phenylpyruvate + Ferredoxin (oxidized form 4:2) ⇌ CO2 + H+ + Phenylacetyl-CoA + Ferredoxin (reduced form 4:2) in the cytosol. Indolepyruvate ferredoxin oxidoreductase (phenylpyvurate), no gene assigned.
- Chorismate → Prephenate in the cytosol. Chorismate mutase (EC 5.4.99.5), encoded by WP_020895186.1 or WP_020895189.1.
- NAD+ + Prephenate → 3-(4-Hydroxyphenyl)pyruvate + CO2 + NADH in the cytosol. Prephenate dehydrogenase (EC 1.3.1.12), encoded by WP_020895188.1.
- H+ + Prephenate → CO2 + H2O + Phenylpyruvate in the cytosol. Prephenate dehydratase (EC 4.2.1.91), encoded by WP_020895186.1.